Protein ubiquitination in Fusarium sarcochroum

Class: Protein modification. Proteins placed by automatic annotation (unreviewed entries).

Other members. Genes: FSARC_12553 (A0A8H4T7T4), FSARC_10283 (A0A8H4TNJ2), FSARC_6230 (A0A8H4TXM8), FSARC_5928 (A0A8H4TYA4), FSARC_5686 (A0A8H4TZ22), FSARC_5241 (A0A8H4TZY2), FSARC_4683 (A0A8H4U155), FSARC_3192 (A0A8H4U4I5), FSARC_1912 (A0A8H4U7F8), FSARC_1746 (A0A8H4U7Y3), FSARC_1209 (A0A8H4U9E9), FSARC_542 (A0A8H4UBH8), FSARC_11788 (A0A8H4WZ31), FSARC_8084 (A0A8H4X7K9), FSARC_6631 (A0A8H4X8T3), FSARC_3309 (A0A8H4XCR6), FSARC_2555 (A0A8H4XDP1)
